Hydrogen sulfide biosynthesis in Tropicimonas isoalkanivorans

Class: Sulfur metabolism. Proteins placed by automatic annotation (unreviewed entries).

Sub-pathway: sulfite from sulfate
Step 1 of 3: sulfate adenylyltransferase (EC 2.7.7.4); adenylyl-sulfate kinase (EC 2.7.1.25). Genes: cysC (SAMN04488094_108138, A0A1I1LP79)
  sulfate + ATP + H(+) = adenosine 5'-phosphosulfate + diphosphate [RHEA:18133]
  adenosine 5'-phosphosulfate + ATP = 3'-phosphoadenylyl sulfate + ADP + H(+) [RHEA:24152]
